# Fatty acid biosynthesis - Nitratidesulfovibrio liaohensis
KEGG pathway clih00061
Organism: Nitratidesulfovibrio liaohensis (Prokaryotes > Bacteria > Thermodesulfobacteriota > Nitratidesulfovibrio)
Derived from the reference map by orthology, which does not show that the pathway is active here.
Only part of this genome's gene assignments is listed here.
Class: Metabolism > Lipid metabolism

Fatty acid biosynthesis, elongation (module M00083, complete in this genome):
1) Acetyl-[acyl-carrier protein] + Malonyl-[acyl-carrier protein] => Acetoacetyl-[acp]. Acetyl-[acyl-carrier protein] + Malonyl-[acyl-carrier protein] <=> Acetoacetyl-[acp] + CO2 + Acyl-carrier protein (R04355, EC 2.3.1.179). Catalysed by 3-oxoacyl-[acyl-carrier-protein] synthase II: KPS_001206, fabF (KPS_003552).
2) Acetoacetyl-[acp] <=> (3R)-3-Hydroxybutanoyl-[acyl-carrier protein]. Reaction R04533.
3) (3R)-3-Hydroxybutanoyl-[acyl-carrier protein] <=> But-2-enoyl-[acyl-carrier protein]. (3R)-3-Hydroxybutanoyl-[acyl-carrier protein] <=> But-2-enoyl-[acyl-carrier protein] + H2O (R04428, EC 4.2.1.59). Catalysed by 3-hydroxyacyl-[acyl-carrier-protein] dehydratase: fabZ (KPS_003448).
4) But-2-enoyl-[acyl-carrier protein] <=> Butyryl-[acp]. Butyryl-[acp] + NAD+ <=> But-2-enoyl-[acyl-carrier protein] + NADH + H+ (R04429, EC 1.3.1.9). Catalysed by enoyl-[acyl-carrier protein] reductase I: KPS_003247. Alternatively: Butyryl-[acp] + NADP+ <=> But-2-enoyl-[acyl-carrier protein] + NADPH + H+ (R04430, EC 1.3.1.10). Catalysed by enoyl-[acyl-carrier protein] reductase I: KPS_003247.
5) Butyryl-[acp] + Malonyl-[acyl-carrier protein] => 3-Oxohexanoyl-[acp]. Butyryl-[acp] + Malonyl-[acyl-carrier protein] <=> 3-Oxohexanoyl-[acp] + CO2 + Acyl-carrier protein (R04952, EC 2.3.1.179). Catalysed by 3-oxoacyl-[acyl-carrier-protein] synthase II: KPS_001206, fabF.
6) 3-Oxohexanoyl-[acp] <=> (3R)-3-Hydroxyhexanoyl-[acyl-carrier protein]. Reaction R04953.
7) (3R)-3-Hydroxyhexanoyl-[acyl-carrier protein] <=> trans-Hex-2-enoyl-[acp]. (3R)-3-Hydroxyhexanoyl-[acyl-carrier protein] <=> trans-Hex-2-enoyl-[acp] + H2O (R04954, EC 4.2.1.59). Catalysed by 3-hydroxyacyl-[acyl-carrier-protein] dehydratase: fabZ.
8) trans-Hex-2-enoyl-[acp] <=> Hexanoyl-[acp]. Hexanoyl-[acp] + NAD+ <=> trans-Hex-2-enoyl-[acp] + NADH + H+ (R04955, EC 1.3.1.9). Catalysed by enoyl-[acyl-carrier protein] reductase I: KPS_003247. Alternatively: Hexanoyl-[acp] + NADP+ <=> trans-Hex-2-enoyl-[acp] + NADPH + H+ (R04956, EC 1.3.1.10). Catalysed by enoyl-[acyl-carrier protein] reductase I: KPS_003247.
9) Hexanoyl-[acp] + Malonyl-[acyl-carrier protein] => 3-Oxooctanoyl-[acp]. Hexanoyl-[acp] + Malonyl-[acyl-carrier protein] <=> 3-Oxooctanoyl-[acp] + CO2 + Acyl-carrier protein (R04957, EC 2.3.1.179). Catalysed by 3-oxoacyl-[acyl-carrier-protein] synthase II: KPS_001206, fabF.
10) 3-Oxooctanoyl-[acp] <=> (3R)-3-Hydroxyoctanoyl-[acyl-carrier protein]. Reaction R04536.
11) (3R)-3-Hydroxyoctanoyl-[acyl-carrier protein] <=> trans-Oct-2-enoyl-[acp]. (3R)-3-Hydroxyoctanoyl-[acyl-carrier protein] <=> trans-Oct-2-enoyl-[acp] + H2O (R04537, EC 4.2.1.59). Catalysed by 3-hydroxyacyl-[acyl-carrier-protein] dehydratase: fabZ.
12) trans-Oct-2-enoyl-[acp] <=> Octanoyl-[acp]. Octanoyl-[acp] + NAD+ <=> trans-Oct-2-enoyl-[acp] + NADH + H+ (R04958, EC 1.3.1.9). Catalysed by enoyl-[acyl-carrier protein] reductase I: KPS_003247. Alternatively: Octanoyl-[acp] + NADP+ <=> trans-Oct-2-enoyl-[acp] + NADPH + H+ (R04959, EC 1.3.1.10). Catalysed by enoyl-[acyl-carrier protein] reductase I: KPS_003247.
13) Octanoyl-[acp] + Malonyl-[acyl-carrier protein] => 3-Oxodecanoyl-[acp]. Octanoyl-[acp] + Malonyl-[acyl-carrier protein] <=> 3-Oxodecanoyl-[acp] + CO2 + Acyl-carrier protein (R04960, EC 2.3.1.179). Catalysed by 3-oxoacyl-[acyl-carrier-protein] synthase II: KPS_001206, fabF.
14) 3-Oxodecanoyl-[acp] <=> (3R)-3-Hydroxydecanoyl-[acyl-carrier protein]. Reaction R04534.
15) (3R)-3-Hydroxydecanoyl-[acyl-carrier protein] <=> trans-Dec-2-enoyl-[acp]. (3R)-3-Hydroxydecanoyl-[acyl-carrier protein] <=> trans-Dec-2-enoyl-[acp] + H2O (R04535, EC 4.2.1.59). Catalysed by 3-hydroxyacyl-[acyl-carrier-protein] dehydratase: fabZ.
16) trans-Dec-2-enoyl-[acp] <=> Decanoyl-[acp]. Decanoyl-[acp] + NAD+ <=> trans-Dec-2-enoyl-[acp] + NADH + H+ (R04961, EC 1.3.1.9). Catalysed by enoyl-[acyl-carrier protein] reductase I: KPS_003247. Alternatively: Decanoyl-[acp] + NADP+ <=> trans-Dec-2-enoyl-[acp] + NADPH + H+ (R04962, EC 1.3.1.10). Catalysed by enoyl-[acyl-carrier protein] reductase I: KPS_003247.
17) Decanoyl-[acp] + Malonyl-[acyl-carrier protein] => 3-Oxododecanoyl-[acp]. Decanoyl-[acp] + Malonyl-[acyl-carrier protein] <=> 3-Oxododecanoyl-[acp] + CO2 + Acyl-carrier protein (R04963, EC 2.3.1.179). Catalysed by 3-oxoacyl-[acyl-carrier-protein] synthase II: KPS_001206, fabF.
18) 3-Oxododecanoyl-[acp] <=> (3R)-3-Hydroxydodecanoyl-[acyl-carrier protein]. Reaction R04964.
19) (3R)-3-Hydroxydodecanoyl-[acyl-carrier protein] <=> trans-Dodec-2-enoyl-[acp]. (3R)-3-Hydroxydodecanoyl-[acyl-carrier protein] <=> trans-Dodec-2-enoyl-[acp] + H2O (R04965, EC 4.2.1.59). Catalysed by 3-hydroxyacyl-[acyl-carrier-protein] dehydratase: fabZ.
20) trans-Dodec-2-enoyl-[acp] <=> Dodecanoyl-[acyl-carrier protein]. Dodecanoyl-[acyl-carrier protein] + NAD+ <=> trans-Dodec-2-enoyl-[acp] + NADH + H+ (R04724, EC 1.3.1.9). Catalysed by enoyl-[acyl-carrier protein] reductase I: KPS_003247. Alternatively: Dodecanoyl-[acyl-carrier protein] + NADP+ <=> trans-Dodec-2-enoyl-[acp] + NADPH + H+ (R04725, EC 1.3.1.10). Catalysed by enoyl-[acyl-carrier protein] reductase I: KPS_003247.
21) Dodecanoyl-[acyl-carrier protein] + Malonyl-[acyl-carrier protein] => 3-Oxotetradecanoyl-[acp]. Dodecanoyl-[acyl-carrier protein] + Malonyl-[acyl-carrier protein] <=> 3-Oxotetradecanoyl-[acp] + CO2 + Acyl-carrier protein (R04726, EC 2.3.1.179). Catalysed by 3-oxoacyl-[acyl-carrier-protein] synthase II: KPS_001206, fabF.
22) 3-Oxotetradecanoyl-[acp] <=> (3R)-3-Hydroxytetradecanoyl-[acyl-carrier protein]. Reaction R04566.
23) (3R)-3-Hydroxytetradecanoyl-[acyl-carrier protein] <=> trans-Tetradec-2-enoyl-[acp]. (3R)-3-Hydroxytetradecanoyl-[acyl-carrier protein] <=> trans-Tetradec-2-enoyl-[acp] + H2O (R04568, EC 4.2.1.59). Catalysed by 3-hydroxyacyl-[acyl-carrier-protein] dehydratase: fabZ.
24) trans-Tetradec-2-enoyl-[acp] <=> Tetradecanoyl-[acp]. Tetradecanoyl-[acp] + NAD+ <=> trans-Tetradec-2-enoyl-[acp] + NADH + H+ (R04966, EC 1.3.1.9). Catalysed by enoyl-[acyl-carrier protein] reductase I: KPS_003247. Alternatively: Tetradecanoyl-[acp] + NADP+ <=> trans-Tetradec-2-enoyl-[acp] + NADPH + H+ (R04967, EC 1.3.1.10). Catalysed by enoyl-[acyl-carrier protein] reductase I: KPS_003247.
25) Tetradecanoyl-[acp] + Malonyl-[acyl-carrier protein] => 3-Oxohexadecanoyl-[acp]. Tetradecanoyl-[acp] + Malonyl-[acyl-carrier protein] <=> 3-Oxohexadecanoyl-[acp] + CO2 + Acyl-carrier protein (R04968, EC 2.3.1.179). Catalysed by 3-oxoacyl-[acyl-carrier-protein] synthase II: KPS_001206, fabF.
26) 3-Oxohexadecanoyl-[acp] <=> (3R)-3-Hydroxypalmitoyl-[acyl-carrier protein]. Reaction R04543.
27) (3R)-3-Hydroxypalmitoyl-[acyl-carrier protein] <=> trans-Hexadec-2-enoyl-[acp]. (3R)-3-Hydroxypalmitoyl-[acyl-carrier protein] <=> trans-Hexadec-2-enoyl-[acp] + H2O (R04544, EC 4.2.1.59). Catalysed by 3-hydroxyacyl-[acyl-carrier-protein] dehydratase: fabZ.
28) trans-Hexadec-2-enoyl-[acp] <=> Hexadecanoyl-[acp]. Hexadecanoyl-[acp] + NAD+ <=> trans-Hexadec-2-enoyl-[acp] + NADH + H+ (R04969, EC 1.3.1.9). Catalysed by enoyl-[acyl-carrier protein] reductase I: KPS_003247. Alternatively: Hexadecanoyl-[acp] + NADP+ <=> trans-Hexadec-2-enoyl-[acp] + NADPH + H+ (R04970, EC 1.3.1.10). Catalysed by enoyl-[acyl-carrier protein] reductase I: KPS_003247.

Fatty acid biosynthesis, initiation (module M00082, partly present):
1) Acetyl-CoA <=> Malonyl-CoA. ATP + Acetyl-CoA + HCO3- <=> ADP + Orthophosphate + Malonyl-CoA (R00742, EC 6.4.1.2). Catalysed by acetyl-CoA carboxylase carboxyl transferase subunit alpha: KPS_001008.
2) Malonyl-CoA => Malonyl-[acyl-carrier protein]. Malonyl-CoA + Acyl-carrier protein <=> CoA + Malonyl-[acyl-carrier protein] (R01626, EC 2.3.1.39). Catalysed by [acyl-carrier-protein] S-malonyltransferase: KPS_001042.
3) From the substrate of step 1: Acetyl-CoA => Acetyl-[acyl-carrier protein]. Reaction R01624.
4) Acetyl-[acyl-carrier protein] + Malonyl-[acyl-carrier protein] => Acetoacetyl-[acp]. Reaction R04355 (KPS_001206, fabF), as in step 1 of module M00083.
Alternative to steps 3-4: Acetyl-CoA + Malonyl-[acyl-carrier protein] => Acetoacetyl-[acp]. Acetyl-CoA + Malonyl-[acyl-carrier protein] <=> Acetoacetyl-[acp] + CoA + CO2 (R10707, EC 2.3.1.180). Catalysed by 3-oxoacyl-[acyl-carrier-protein] synthase III: KPS_003555.

Further reactions:
Hexadecanoic acid => Palmitoyl-CoA. ATP + Hexadecanoic acid + CoA <=> AMP + Palmitoyl-CoA + Diphosphate (R01280, EC 6.2.1.3). Catalysed by long-chain-fatty-acid---CoA ligase: KPS_000353, KPS_002608.
Acyl-[acyl-carrier protein] + Malonyl-[acyl-carrier protein] => 3-Oxoacyl-[acyl-carrier protein]. Acyl-[acyl-carrier protein] + Malonyl-[acyl-carrier protein] <=> 3-Oxoacyl-[acyl-carrier protein] + CO2 + Acyl-carrier protein (R02768, EC 2.3.1.179). Catalysed by 3-oxoacyl-[acyl-carrier-protein] synthase II: KPS_001206, fabF.
(3R)-3-Hydroxyacyl-[acyl-carrier protein] <=> trans-2,3-Dehydroacyl-[acyl-carrier protein]. (3R)-3-Hydroxyacyl-[acyl-carrier protein] <=> trans-2,3-Dehydroacyl-[acyl-carrier protein] + H2O (R10208, EC 4.2.1.59). Catalysed by 3-hydroxyacyl-[acyl-carrier-protein] dehydratase: fabZ.
trans-2,3-Dehydroacyl-[acyl-carrier protein] <=> Acyl-[acyl-carrier protein]. Acyl-[acyl-carrier protein] + NAD+ <=> trans-2,3-Dehydroacyl-[acyl-carrier protein] + NADH + H+ (R01403, EC 1.3.1.9). Catalysed by enoyl-[acyl-carrier protein] reductase I: KPS_003247.
trans-2,3-Dehydroacyl-[acyl-carrier protein] <=> Acyl-[acyl-carrier protein]. Acyl-[acyl-carrier protein] + NADP+ <=> trans-2,3-Dehydroacyl-[acyl-carrier protein] + NADPH + H+ (R01404, EC 1.3.1.10). Catalysed by enoyl-[acyl-carrier protein] reductase I: KPS_003247.
Hexadecanoyl-[acp] + Malonyl-[acyl-carrier protein] => 3-Oxostearoyl-[acp]. Hexadecanoyl-[acp] + Malonyl-[acyl-carrier protein] <=> 3-Oxostearoyl-[acp] + Acyl-carrier protein + CO2 (R07762, EC 2.3.1.179). Catalysed by 3-oxoacyl-[acyl-carrier-protein] synthase II: KPS_001206, fabF.
(3R)-3-Hydroxyoctadecanoyl-[acyl-carrier protein] <=> (2E)-Octadecenoyl-[acp]. (3R)-3-Hydroxyoctadecanoyl-[acyl-carrier protein] <=> (2E)-Octadecenoyl-[acp] + H2O (R07764, EC 2.3.1.-, 4.2.1.-). Catalysed by 3-hydroxyacyl-[acyl-carrier-protein] dehydratase: fabZ.
(2E)-Octadecenoyl-[acp] <=> Octadecanoyl-[acyl-carrier protein]. (2E)-Octadecenoyl-[acp] + NADH + H+ <=> Octadecanoyl-[acyl-carrier protein] + NAD+ (R07765, EC 1.3.1.9). Catalysed by enoyl-[acyl-carrier protein] reductase I: KPS_003247.
Long-chain fatty acid => Long-chain acyl-CoA. ATP + Long-chain fatty acid + CoA <=> AMP + Diphosphate + Long-chain acyl-CoA (R00390, EC 6.2.1.3). Catalysed by long-chain-fatty-acid---CoA ligase: KPS_000353, KPS_002608.

Modules complete in this genome:
beta-Oxidation, acyl-CoA synthesis (M00086)
Fatty acid biosynthesis, elongation (M00083)
